Organism: Durio zibethinus
Source: MapMan bin assignment (PLAZA 5.0)

Genes assigned to this bin (4):
Duzib084G0247, Duzib147G0120, Duzib205G0977, Duzib264G1023

MapMan bin: Cell cycle organisation > mitosis and meiosis > meiotic recombination > meiotic initiation > regulatory protein (DYAD/SWI1)
Identifier: 13.3.5.1.2
Parent bin: Cell cycle organisation > mitosis and meiosis > meiotic recombination > meiotic initiation
